Organism: Sphingomonas lenta. Proteins placed by automatic annotation (unreviewed entries).

Member: dTDP-4-dehydrorhamnose 3,5-epimerase (EC 5.1.3.13). Genes: rfbC (CKY28_17595, A0A2A2SAY2), rfbC (CKY28_00090, A0A2A2SJ77)
  dTDP-4-dehydro-6-deoxy-alpha-D-glucose = dTDP-4-dehydro-beta-L-rhamnose [RHEA:16969]
Member: dTDP-4-dehydrorhamnose reductase (EC 1.1.1.133). Genes: rfbD (CKY28_00080, A0A2A2SKE3)
  dTDP-beta-L-rhamnose + NADP(+) = dTDP-4-dehydro-beta-L-rhamnose + NADPH + H(+) [RHEA:21796]

Pathway: dTDP-L-rhamnose biosynthesis (carbohydrate biosynthesis) in Sphingomonas lenta.
